# Salmonella enterica subsp. enterica serovar Enteritidis str. SA20095309

Carbohydrate-active enzymes of this genome, by CAZy family (locus or protein name [GenBank protein]).
Taxonomy ID: 1412507
Lineage: cellular organisms; Bacteria; Pseudomonadati; Pseudomonadota; Gammaproteobacteria; Enterobacterales; Enterobacteriaceae; Salmonella; Salmonella enterica; Salmonella enterica subsp. enterica; Salmonella enterica subsp. enterica serovar Enteritidis
Glycoside Hydrolases (GH) in 43 proteins; GlycosylTransferases (GT) in 42 proteins; Carbohydrate Esterases (CE) in 3 proteins; Carbohydrate-Binding Modules (CBM) in 11 proteins

GH1
  AU85_20710 [AHQ53714.1]
  AU85_16560 [AHQ53013.1]
GH3
  AU85_12225 [AHQ52292.1]
  AU85_10650 [AHQ52022.1]
GH4
  AU85_09985 [AHQ51909.1]
GH8
  AU85_19775 [AHQ53556.1]
GH13
  AU85_20070 (MalS) [AHQ53606.1]
  AU85_24305 [AHQ54304.1]
  AU85_08670 [AHQ51675.1]
  AU85_06070 [AHQ51235.1]
GH18+CBM5
  AU85_00095 [AHQ50236.1]
GH19
  AU85_06720 (fragment) [AHQ51346.1]
GH19+CBM73
  AU85_01370 [AHQ50454.1]
GH23
  AU85_07170 (EmtA) [AHQ51418.1]
  AU85_14520 [AHQ52661.1]
  AU85_15565 [AHQ52837.1]
  AU85_25095 [AHQ54424.1]
GH24
  AU85_19700 (fragment) [AHQ53544.1]
  AU85_06630 [AHQ51333.1]
GH31
  AU85_20540 [AHQ53692.1]
  AU85_00230 [AHQ50259.1]
  AU85_22045 [AHQ53927.1]
GH33
  AU85_10400 [AHQ51982.1]
GH37
  AU85_19690 (TreF) [AHQ53542.1]
  AU85_07185 (TreA) [AHQ51421.1]
GH43
  AU85_00885 [AHQ50367.1]
GH73
  AU85_10805 (FlgJ) [AHQ52050.1]
  AU85_20060 [AHQ53605.1]
GH77
  AU85_19215 (MalQ) [AHQ53455.1]
GH102
  AU85_16200 (MltA) [AHQ52951.1]
GH103
  AU85_15310 [AHQ52789.1]
GH105
  AU85_06355 [AHQ51282.1]
GH108
  AU85_08125 [AHQ51576.1]
  AU85_00085 [AHQ50234.1]
GH127
  AU85_20150 [AHQ53621.1]
GH186
  AU85_10985 (MdoG) [AHQ52082.1]
  AU85_08315 (MdoD) [AHQ51610.1]
GHnc
  AU85_20830 [AHQ53733.1]
GT1
  AU85_14965 [AHQ52735.1]
GT2
  AU85_11790 [AHQ52212.1]
  AU85_11800 [AHQ52214.1]
  AU85_20320 [AHQ53651.1]
  AU85_11950 [AHQ52243.1]
  AU85_03010 [AHQ50738.1]
  AU85_19785 (BcsA) [AHQ53558.1]
  AU85_11930 [AHQ52239.1]
  AU85_12900 [AHQ52401.1]
  AU85_10980 [AHQ52081.1]
  AU85_13465 (short fragment) [AHQ52497.1]
GT4
  AU85_11905 [AHQ52234.1]
  AU85_20380 [AHQ53663.1]
  AU85_20395 [AHQ53666.1]
  AU85_11795 [AHQ52213.1]
  AU85_11875 [AHQ52228.1]
  AU85_20355 [AHQ53658.1]
GT5
  AU85_19320 (GlgA) [AHQ53476.1]
GT8
  AU85_20370 [AHQ53661.1]
  AU85_20375 [AHQ53662.1]
GT9
  AU85_20345 [AHQ53656.1]
  AU85_20340 [AHQ53655.1]
  AU85_20400 [AHQ53667.1]
GT19
  AU85_01350 (LpxB) [AHQ50450.1]
GT20
  AU85_06260 [AHQ51266.1]
GT26
  AU85_21525 [AHQ53850.1]
GT28
  AU85_00765 (MurG) [AHQ50345.1]
GT30
  AU85_20405 [AHQ53668.1]
GT35
  AU85_19315 [AHQ53475.1]
  AU85_19220 [AHQ53456.1]
GT51
  AU85_14305 [AHQ52626.1]
  AU85_18130 (MtgA) [AHQ53277.1]
  AU85_01135 (MrcB) [AHQ50410.1]
  AU85_19100 (MrcA) [AHQ53435.1]
GT56
  AU85_21515 [AHQ53848.1]
GT73
  AU85_20360 [AHQ53659.1]
GT119
  AU85_00760 [AHQ50344.1]
  AU85_03420 [AHQ50811.1]
GT120
  AU85_21520 [AHQ53849.1]
GT121
  AU85_20350 [AHQ53657.1]
GTnc
  AU85_11940 [AHQ52241.1]
  AU85_22850 [AHQ54057.1]
CE8
  AU85_04210 [AHQ50931.1]
CE9
  AU85_03675 (NagA) [AHQ50847.1]
CE11
  AU85_00795 (LpxC) [AHQ50351.1]
CBM34+GH13
  AU85_02175 [AHQ50589.1]
CBM48+GH13
  AU85_08665 [AHQ51674.1]
  AU85_19335 [AHQ53479.1]
  AU85_08675 [AHQ51676.1]
  AU85_19330 [AHQ53478.1]
CBM50
  AU85_16485 [AHQ52999.1]
  AU85_15810 (NlpD) [AHQ52882.1]
  AU85_06465 [AHQ51303.1]
  AU85_15085 [AHQ52756.1]